Amino acid metabolism > degradation > methionine
Gossypium hirsutum, MapMan bin assignment (PLAZA 5.0)

Identifier: 4.2.9
Parent bin: Amino acid metabolism > degradation
Child terms with annotated genes: Amino acid metabolism > degradation > methionine > methionine gamma-lyase (6)

Amino acid metabolism > degradation > methionine > methionine gamma-lyase (6):
- Gohir.A09G188500
- Gohir.D12G241300
- Gohir.A12G240000
- Gohir.A09G188366
- Gohir.A09G188550
- Gohir.D09G183400
